Receptor: A0A1D6EVP1
Organism: Zea mays

Ligands in cell-cell communication lists:
1. A0A1D6L6F4: listed by PlantPhoneDB; from orthologs
2. A0A317YCD4: listed by PlantPhoneDB; from orthologs
3. pgi: listed by PlantPhoneDB; from orthologs